Xylene degradation - Agromyces archimandritae
KEGG pathway aarc00622
Organism: Agromyces archimandritae (Prokaryotes > Bacteria > Actinomycetota > Agromyces)
Derived from the reference map by orthology, which does not show that the pathway is active here.
Class: Metabolism > Xenobiotics biodegradation and metabolism

Xylene degradation, xylene => methylbenzoate (module M00537, partly present)
(1) p-Xylene => 4-Methylbenzyl alcohol. Reaction R05288. No gene is listed for this step.
(2) 4-Methylbenzyl alcohol => p-Tolualdehyde. 4-Methylbenzyl alcohol + NAD+ <=> p-Tolualdehyde + NADH + H+ (R05282, EC 1.1.1.90). Catalysed by aryl-alcohol dehydrogenase: G127AT_10720.
(3) p-Tolualdehyde => Toluate. p-Tolualdehyde + NADP+ + H2O <=> Toluate + NADPH + H+ (R05289, EC 1.2.1.28). Catalysed by benzaldehyde dehydrogenase (NAD): G127AT_09550, G127AT_14085, G127AT_14170.
(4) New starting compound: o-Xylene => 2-Methylbenzyl alcohol. Reaction R05442. No gene is listed for this step.
(5) 2-Methylbenzyl alcohol => 2-Methylbenzaldehyde. 2-Methylbenzyl alcohol + NAD+ <=> 2-Methylbenzaldehyde + NADH + H+ (R05348, EC 1.1.1.90). Catalysed by aryl-alcohol dehydrogenase: G127AT_10720.
(6) 2-Methylbenzaldehyde => o-Toluate. 2-Methylbenzaldehyde + NADP+ + H2O <=> o-Toluate + NADPH + H+ (R05663, EC 1.2.1.28). Catalysed by benzaldehyde dehydrogenase (NAD): G127AT_09550, G127AT_14085, G127AT_14170.
(7) New starting compound: m-Xylene => 3-Methylbenzyl alcohol. Reaction R05443. No gene is listed for this step.
(8) 3-Methylbenzyl alcohol => 3-Methylbenzaldehyde. 3-Methylbenzyl alcohol + NAD+ <=> 3-Methylbenzaldehyde + NADH + H+ (R05347, EC 1.1.1.90). Catalysed by aryl-alcohol dehydrogenase: G127AT_10720.
(9) 3-Methylbenzaldehyde => m-Methylbenzoate. 3-Methylbenzaldehyde + NADP+ + H2O <=> m-Methylbenzoate + NADPH + H+ (R05664, EC 1.2.1.28). Catalysed by benzaldehyde dehydrogenase (NAD): G127AT_09550, G127AT_14085, G127AT_14170.

Further reactions
  4-Hydroxy-2-oxopentanoate => Pyruvate + Acetaldehyde. Acetaldehyde + Pyruvate <=> 4-Hydroxy-2-oxopentanoate (R00750, EC 4.1.3.39). Catalysed by 4-hydroxy 2-oxovalerate aldolase: dmpG (G127AT_05520).
  Acetaldehyde <=> Acetyl-CoA. Acetaldehyde + CoA + NAD+ <=> Acetyl-CoA + NADH + H+ (R00228, EC 1.2.1.10). Catalysed by acetaldehyde dehydrogenase: G127AT_05525.
  4-Methylcatechol => 2-Hydroxy-5-methyl-cis,cis-muconic semialdehyde. 4-Methylcatechol + Oxygen <=> 2-Hydroxy-5-methyl-cis,cis-muconic semialdehyde (R05295, EC 1.13.11.2). Catalysed by catechol 2,3-dioxygenase: G127AT_06330.
  2,3-Dihydroxytoluene => 2-Hydroxy-6-keto-2,4-heptadienoate. 2,3-Dihydroxytoluene + Oxygen <=> 2-Hydroxy-6-keto-2,4-heptadienoate (R04089, EC 1.13.11.2). Catalysed by catechol 2,3-dioxygenase: G127AT_06330.
